Pathway: Homologous recombination - Oscillibacter hominis
KEGG pathway ohi03440
Organism: Oscillibacter hominis (Prokaryotes > Bacteria > Clostridia > Oscillibacter)
The steps and any description are KEGG's general ones. This genome's genes are matched to them by orthology.
Only part of this genome's gene assignments is listed here.
Class: Genetic Information Processing > Replication and repair

## Genes
* ruvC (H8790_06040): crossover junction endodeoxyribonuclease RuvC [K01159; EC 3.1.21.10]
* dnaB (H8790_13675): replicative DNA helicase [K02314; EC 5.6.2.3]
* polA (H8790_08090): DNA polymerase I [K02335; EC 2.7.7.7]
* dnaN (H8790_12155): DNA polymerase III subunit beta [K02338; EC 2.7.7.7]
* dnaX (H8790_13620): DNA polymerase III subunit gamma/tau [K02343; EC 2.7.7.7]
* ruvB (H8790_06055): holliday junction DNA helicase RuvB [K03551; EC 5.6.2.4]
* recA (H8790_09420): recombination protein RecA [K03553]
* recO (H8790_09865): DNA repair protein RecO (recombination protein O) [K03584]
* recF (H8790_12145): DNA replication and repair protein RecF [K03629]
* recN (H8790_05965): DNA repair protein RecN (Recombination protein N) [K03631]
* recG (H8790_01845): ATP-dependent DNA helicase RecG [K03655; EC 5.6.2.4]
* H8790_06535: UvrD-helicase domain-containing protein [K03657; EC 5.6.2.4]
* priA (H8790_06260): primosomal protein N' (replication factor Y) (superfamily II helicase) [K04066; EC 5.6.2.4]
* recJ (H8790_11810): single-stranded-DNA-specific exonuclease [K07462; EC 3.1.-.-]
* addA (H8790_05545): ATP-dependent helicase/nuclease subunit A [K16898; EC 5.6.2.4, 3.1.-.-]
